Pathway: Nitrotoluene degradation - Methanimicrococcus hongohii
KEGG pathway mehf00633
Organism: Methanimicrococcus hongohii (Prokaryotes > Archaea > Methanobacteriota > Methanimicrococcus)
Projected from a reference pathway through KEGG orthologs, so not all of it need apply to this organism.
Only part of this genome's gene assignments is listed here.
Class: Metabolism > Xenobiotics biodegradation and metabolism

Reactions:
- 2,4-Diamino-6-nitrotoluene <=> 2,4-Diamino-6-hydroxylaminotoluene (R08034, EC 1.2.7.1). Catalysed by pyruvate ferredoxin oxidoreductase alpha subunit: padG (MmiHf6_12840); pyruvate ferredoxin oxidoreductase beta subunit: MmiHf6_12830; pyruvate ferredoxin oxidoreductase delta subunit: porD (MmiHf6_12850); pyruvate ferredoxin oxidoreductase gamma subunit: padE (MmiHf6_12860).
